Phospholipid metabolism in Corynebacterium lipophiloflavum DSM 44291

Class: Lipid metabolism. Proteins placed by automatic annotation (unreviewed entries).

Other members. Genes: pgsA (HMPREF0298_1385, C0XSG5)
